# Cell cycle organisation > cytokinesis > preprophase microtubule organization > microtubule orientation-stabilizing factor (SABRE)

Organism: Vanilla planifolia
Source: MapMan bin assignment (PLAZA 5.0)

Genes assigned to this bin (1):
- HPP92_018503

Identifier: 13.4.1.5
Parent bin: Cell cycle organisation > cytokinesis > preprophase microtubule organization
